Base excision repair - Kineococcus radiotolerans
KEGG pathway kra03410
Organism: Kineococcus radiotolerans (Prokaryotes > Bacteria > Actinomycetota > Kineococcus)
Genes are placed on KEGG's reference pathway by orthology. The organism may not use every step.
Class: Genetic Information Processing > Replication and repair

Genes:
  Krad_0422: endonuclease III [K10773; EC 3.2.2.-, 4.2.99.18]
  Krad_3639: Uracil-DNA glycosylase superfamily [K03648; EC 3.2.2.27]
  Krad_0599: HhH-GPD family protein [K03575; EC 3.2.2.31]
  Krad_3154: DNA-3-methyladenine glycosylase [K03652; EC 3.2.2.21]
  Krad_0151: DNA-(apurinic or apyrimidinic site) lyase [K10563; EC 3.2.2.23, 4.2.99.18]
  Krad_0158: DNA-formamidopyrimidine glycosylase [K10563; EC 3.2.2.23, 4.2.99.18]
  Krad_1377: formamidopyrimidine-DNA glycosylase [K10563; EC 3.2.2.23, 4.2.99.18]
  Krad_3521: DNA-(apurinic or apyrimidinic site) lyase [K10563; EC 3.2.2.23, 4.2.99.18]
  Krad_0294: Formamidopyrimidine-DNA glycolase [K05522; EC 3.2.2.-, 4.2.99.18]
  Krad_1488: Formamidopyrimidine-DNA glycolase [K05522; EC 3.2.2.-, 4.2.99.18]
  Krad_4325: HhH-GPD family protein [K01247; EC 3.2.2.21]
  Krad_0999: DNA-3-methyladenine glycosylase I [K01246; EC 3.2.2.20]
  Krad_1079: Uracil-DNA glycosylase superfamily [K21929; EC 3.2.2.27]
  Krad_1521: phage SPO1 DNA polymerase-related protein [K21929; EC 3.2.2.27]
  Krad_3979: exodeoxyribonuclease III Xth [K01142; EC 3.1.11.2]
  Krad_4198: exodeoxyribonuclease III Xth [K01142; EC 3.1.11.2]
  Krad_2951: DNA polymerase I [K02335; EC 2.7.7.7]
  Krad_1315: DNA ligase, NAD-dependent [K01972; EC 6.5.1.2]
